A KEGG organism pathway
Organism: Nitrosomonas sp. AL212 (Prokaryotes > Bacteria > Betaproteobacteria > Nitrosomonas)
Projected from a reference pathway through KEGG orthologs, so not all of it need apply to this organism.

Interactions and regulation (reference wiring, genes placed by orthology)
- NAL212_2880 [iscS] activates NAL212_2870 [tusA].
- NAL212_2880 [iscS] activates NAL212_2755 [moeB].

Genes
- NAL212_2880: Cysteine desulfurase [K04487; EC 2.8.1.7]
- NAL212_2870: SirA-like domain-containing protein [K04085; EC 2.8.1.-]
- NAL212_2547: tRNA (5-methylaminomethyl-2-thiouridylate)-methyltransferase [K00566; EC 2.8.1.13]
- NAL212_2755: UBA/THIF-type NAD/FAD binding protein [K21029; EC 2.7.7.80]
- NAL212_1400: thiamine biosynthesis protein ThiS [K03154]

The pathway described above: Sulfur relay system - Nitrosomonas sp. AL212
KEGG pathway nit04122
Class: Genetic Information Processing > Folding, sorting and degradation
